MapMan bin: External stimuli response > light > UV-B light > regulatory protein (RUP)
Species: Lonicera japonica
Database: MapMan bin assignment (PLAZA 5.0)
Identifier: 26.1.3.3
Parent bin: External stimuli response > light > UV-B light

Genes assigned to this bin (1):
- Lj1P996T30
